Organism: Streptomyces ficellus. Proteins placed by automatic annotation (unreviewed entries).

Sub-pathway: UDP-N-acetyl-alpha-D-glucosamine from N-acetyl-alpha-D-glucosamine 1-phosphate
Step 1 of 1: UDP-N-acetylglucosamine diphosphorylase (EC 2.7.7.23); glucosamine-1-phosphate N-acetyltransferase (EC 2.3.1.157). Genes: glmU (EIZ62_19700, A0A6I6F8D9)
  N-acetyl-alpha-D-glucosamine 1-phosphate + UTP + H(+) = UDP-N-acetyl-alpha-D-glucosamine + diphosphate [RHEA:13509]
  alpha-D-glucosamine 1-phosphate + acetyl-CoA = N-acetyl-alpha-D-glucosamine 1-phosphate + CoA + H(+) [RHEA:13725]

Pathway: UDP-N-acetyl-alpha-D-glucosamine biosynthesis (nucleotide-sugar biosynthesis) in Streptomyces ficellus.
